Pathway: Pentose phosphate pathway - Xiphophorus hellerii (green swordtail)
KEGG pathway xhe00030
Organism: Xiphophorus hellerii (green swordtail) (Eukaryotes > Animals > Fishes > other Teleostei)
The steps and any description are KEGG's general ones. This genome's genes are matched to them by orthology.
Class: Metabolism > Carbohydrate metabolism

The pentose phosphate pathway is a process of glucose turnover that produces NADPH as reducing equivalents and pentoses as essential parts of nucleotides. There are two different phases in the pathway. One is irreversible oxidative phase in which glucose-6P is converted to ribulose-5P by oxidative decarboxylation, and NADPH is generated. The other is reversible non-oxidative phase in which phosphorylated sugars are interconverted to generate xylulose-5P, ribulose-5P, and ribose-5P. Phosphoribosyl pyrophosphate (PRPP) formed from ribose-5P is an activated compound used in the biosynthesis of histidine and purine/pyrimidine nucleotides. This pathway map also shows the Entner-Doudoroff pathway where 6-P-gluconate is dehydrated and then cleaved into pyruvate and glyceraldehyde-3P.

Pentose phosphate pathway (Pentose phosphate cycle) (module M00004, complete in this genome):
1. beta-D-Glucose 6-phosphate => D-Glucono-1,5-lactone 6-phosphate. beta-D-Glucose 6-phosphate + NADP+ <=> D-Glucono-1,5-lactone 6-phosphate + NADPH + H+ (R02736, EC 1.1.1.363, 1.1.1.49). Catalysed by glucose-6-phosphate 1-dehydrogenase: g6pd (116726729), 116726899; hexose-6-phosphate dehydrogenase: h6pd (116711040). Alternatively: beta-D-Glucose 6-phosphate + NAD+ <=> D-Glucono-1,5-lactone 6-phosphate + NADH + H+ (R10907, EC 1.1.1.363). Catalysed by glucose-6-phosphate 1-dehydrogenase: g6pd, 116726899.
2. D-Glucono-1,5-lactone 6-phosphate => 6-Phospho-D-gluconate. D-Glucono-1,5-lactone 6-phosphate + H2O <=> 6-Phospho-D-gluconate (R02035, EC 3.1.1.31). Catalysed by 6-phosphogluconolactonase: pgls (116736129); hexose-6-phosphate dehydrogenase: h6pd.
3. 6-Phospho-D-gluconate => D-Ribulose 5-phosphate. 6-Phospho-D-gluconate + NADP+ <=> D-Ribulose 5-phosphate + CO2 + NADPH + H+ (R01528, EC 1.1.1.44). Catalysed by 6-phosphogluconate dehydrogenase: pgd (116725913). Alternatively: 6-Phospho-D-gluconate + NAD+ <=> D-Ribulose 5-phosphate + CO2 + NADH + H+ (R10221, EC 1.1.1.343). Catalysed by 6-phosphogluconate dehydrogenase: pgd.
4. D-Ribulose 5-phosphate <=> D-Xylulose 5-phosphate (R01529, EC 5.1.3.1). Catalysed by ribulose-phosphate 3-epimerase: rpe (116723400).
5. From the product of step 3: D-Ribulose 5-phosphate <=> D-Ribose 5-phosphate. D-Ribose 5-phosphate <=> D-Ribulose 5-phosphate (R01056, EC 5.3.1.6). Catalysed by ribose 5-phosphate isomerase A: rpia (116709282).
6. D-Ribose 5-phosphate + D-Xylulose 5-phosphate <=> Sedoheptulose 7-phosphate + D-Glyceraldehyde 3-phosphate. Sedoheptulose 7-phosphate + D-Glyceraldehyde 3-phosphate <=> D-Ribose 5-phosphate + D-Xylulose 5-phosphate (R01641, EC 2.2.1.1). Catalysed by transketolase: tkta (116710548), tkt (116725120), tktb (116727749).
7. Sedoheptulose 7-phosphate + D-Glyceraldehyde 3-phosphate <=> D-Erythrose 4-phosphate + D-Fructose 6-phosphate (R08575, EC 2.2.1.2). Catalysed by transaldolase: taldo1 (116718601).
8. D-Erythrose 4-phosphate + D-Xylulose 5-phosphate <=> D-Fructose 6-phosphate + D-Glyceraldehyde 3-phosphate. D-Fructose 6-phosphate + D-Glyceraldehyde 3-phosphate <=> D-Erythrose 4-phosphate + D-Xylulose 5-phosphate (R01067, EC 2.2.1.1). Catalysed by transketolase: tkta, tkt, tktb.
9. D-Fructose 6-phosphate <=> alpha-D-Glucose 6-phosphate. alpha-D-Glucose 6-phosphate <=> D-Fructose 6-phosphate (R13199, EC 5.3.1.9). Catalysed by glucose-6-phosphate isomerase: gpib (116719036), gpia (116731710).
10. alpha-D-Glucose 6-phosphate <=> beta-D-Glucose 6-phosphate (R02739, EC 5.3.1.9). Catalysed by glucose-6-phosphate isomerase: gpib, gpia.

Further reactions:
- D-Fructose 6-phosphate => D-Fructose 1,6-bisphosphate. ATP + D-Fructose 6-phosphate <=> ADP + D-Fructose 1,6-bisphosphate (R00756, EC 2.7.1.11). Catalysed by 6-phosphofructokinase 1: pfkmb (116711067), pfkpa (116711500), pfkp (116720894), 116723370, pfkma (116726676).
- D-Fructose 1,6-bisphosphate <=> D-Glyceraldehyde 3-phosphate. D-Fructose 1,6-bisphosphate <=> Glycerone phosphate + D-Glyceraldehyde 3-phosphate (R01068, EC 4.1.2.13). Catalysed by fructose-bisphosphate aldolase, class I: 116708057, aldob (116713946), aldoab (116727071), aldocb (116728579).
- D-Ribose 5-phosphate <=> 5-Phospho-alpha-D-ribose 1-diphosphate. ATP + D-Ribose 5-phosphate <=> AMP + 5-Phospho-alpha-D-ribose 1-diphosphate (R01049, EC 2.7.6.1). Catalysed by ribose-phosphate pyrophosphokinase: prps1b (116714023), 116716174.
- D-Fructose 1,6-bisphosphate => D-Fructose 6-phosphate. D-Fructose 1,6-bisphosphate + H2O <=> D-Fructose 6-phosphate + Orthophosphate (R00762, EC 3.1.3.11). Catalysed by fructose-1,6-bisphosphatase I: fbp1b (116723796), fbp1a (116729414), fbp2 (116730106).
- alpha-D-Glucose 6-phosphate <=> beta-D-Fructose 6-phosphate (R02740, EC 5.3.1.9). Catalysed by glucose-6-phosphate isomerase: gpib, gpia.
- D-Gluconic acid => 6-Phospho-D-gluconate. ATP + D-Gluconic acid <=> ADP + 6-Phospho-D-gluconate (R01737, EC 2.7.1.12). Catalysed by gluconokinase: idnk (116729952).
- D-Glycerate => 2-Phospho-D-glycerate. D-Glycerate + ATP <=> 2-Phospho-D-glycerate + ADP (R08572, EC 2.7.1.165). Catalysed by glycerate 2-kinase: glyctk (116710310).
- D-Glucono-1,5-lactone => D-Gluconic acid. D-Glucono-1,5-lactone + H2O <=> D-Gluconic acid (R01519, EC 3.1.1.17). Catalysed by gluconolactonase: rgn (116715701).
- D-Ribose <=> D-Ribose 5-phosphate. ATP + D-Ribose <=> ADP + D-Ribose 5-phosphate (R01051, EC 2.7.1.15). Catalysed by ribokinase: rbks (116709263).
- alpha-D-Ribose 1-phosphate <=> D-Ribose 5-phosphate (R01057, EC 5.4.2.2, 5.4.2.7). Catalysed by phosphoglucomutase: 116722262, pgm1 (116725699); phosphoglucomutase / phosphopentomutase: pgm2 (116720452).
- Sedoheptulose => Sedoheptulose 7-phosphate. ATP + Sedoheptulose <=> ADP + Sedoheptulose 7-phosphate (R01844, EC 2.7.1.14). Catalysed by sedoheptulokinase: shpk (116728675).
- 2-Deoxy-D-ribose 1-phosphate <=> 2-Deoxy-D-ribose 5-phosphate (R02749, EC 5.4.2.7). Catalysed by phosphoglucomutase / phosphopentomutase: pgm2.
- 2-Deoxy-D-ribose 5-phosphate <=> D-Glyceraldehyde 3-phosphate. 2-Deoxy-D-ribose 5-phosphate <=> D-Glyceraldehyde 3-phosphate + Acetaldehyde (R01066, EC 4.1.2.4). Catalysed by deoxyribose-phosphate aldolase: dera (116737089).
- Deoxyribose <=> 2-Deoxy-D-ribose 5-phosphate. 2-Deoxy-D-ribose 5-phosphate + ADP <=> Deoxyribose + ATP (R02750, EC 2.7.1.15). Catalysed by ribokinase: rbks.

Compounds on the reference map, across all species:
Pyruvate; D-Glucose; D-Fructose 6-phosphate; D-Ribose 5-phosphate; D-Glyceraldehyde 3-phosphate; 5-Phospho-alpha-D-ribose 1-diphosphate; D-Ribose; 3-Phospho-D-glycerate; D-Glucono-1,5-lactone; D-Ribulose 5-phosphate; 2-Dehydro-3-deoxy-D-gluconate; beta-D-Glucose; D-Xylulose 5-phosphate; D-Gluconic acid; D-Glycerate; D-Erythrose 4-phosphate; 6-Phospho-D-gluconate; D-Fructose 1,6-bisphosphate; D-Glyceraldehyde; alpha-D-Ribose 1-phosphate; 2-Phospho-D-glycerate; alpha-D-Glucose 6-phosphate; 2-Deoxy-D-ribose 1-phosphate; 2-Deoxy-D-ribose 5-phosphate; D-Ribose 1,5-bisphosphate; beta-D-Glucose 6-phosphate; D-Ribulose 1,5-bisphosphate; 6-Phospho-2-dehydro-D-gluconate; D-Glucono-1,5-lactone 6-phosphate; Deoxyribose; Sedoheptulose; 2-Amino-2-deoxy-D-gluconate; 2-Dehydro-3-deoxy-6-phospho-D-gluconate; Sedoheptulose 7-phosphate; D-arabino-Hex-3-ulose 6-phosphate; 2-Keto-D-gluconic acid; D-Glucosaminate-6-phosphate

Modules complete in this genome:
- Pentose phosphate pathway (Pentose phosphate cycle) (M00004)
- PRPP biosynthesis, ribose-5P => PRPP (M00005)
- Pentose phosphate pathway, oxidative phase, glucose-6P => ribulose-5P (M00006)
- Pentose phosphate pathway, non-oxidative phase, fructose-6P => ribose-5P (M00007)

Related pathways:
- Glycolysis / Gluconeogenesis; Pentose and glucuronate interconversions; Galactose metabolism; Purine metabolism; Pyrimidine metabolism; Histidine metabolism; Glyoxylate and dicarboxylate metabolism; Vitamin B6 metabolism
